Organism: Daucus carota
Source: MapMan bin assignment (PLAZA 5.0)

Genes assigned to this bin (1):
- DCAR_023137

MapMan bin: RNA processing > organelle machinery > ribonuclease activities > endoribonuclease (RNase E)
Identifier: 16.11.1.3
Parent bin: RNA processing > organelle machinery > ribonuclease activities
